Fatty acid beta-oxidation in Salinisphaera orenii subsp. orenii MK-B5

Class: Lipid metabolism. Proteins placed by automatic annotation (unreviewed entries).

Member: long-chain-acyl-CoA dehydrogenase (EC 1.3.8.8); medium-chain acyl-CoA dehydrogenase (EC 1.3.8.7). Genes: SAOR_10940 (A0A423PKX5), fadE (SAOR_07985, A0A423PQA3), SAOR_08140 (A0A423PQB9), SAOR_03410 (A0A423PVD6), SAOR_00150 (A0A423PXJ6)
  a long-chain 2,3-saturated fatty acyl-CoA + oxidized [electron-transfer flavoprotein] + H(+) = a long-chain (2E)-enoyl-CoA + reduced [electron-transfer flavoprotein] [RHEA:17721]
  a medium-chain 2,3-saturated fatty acyl-CoA + oxidized [electron-transfer flavoprotein] + H(+) = a medium-chain (2E)-enoyl-CoA + reduced [electron-transfer flavoprotein] [RHEA:14477]
Member: 3-hydroxyacyl-CoA dehydrogenase (EC 1.1.1.35). Genes: SAOR_12905 (A0A423PIK0), fadJ (SAOR_08145, A0A423PQ96), fadB (SAOR_04195, A0A423PUP3)
  a (3S)-3-hydroxyacyl-CoA + NAD(+) = a 3-oxoacyl-CoA + NADH + H(+) [RHEA:22432]
